Pyridoxal 5'-phosphate biosynthesis in Streptomyces calidiresistens

Class: Cofactor biosynthesis. Proteins placed by automatic annotation (unreviewed entries).

Member: pyridoxal 5'-phosphate synthase (glutamine hydrolyzing) (EC 4.3.3.6). Genes: pdxS (FOE67_05960, A0A7W3XVS5)
  aldehydo-D-ribose 5-phosphate + D-glyceraldehyde 3-phosphate + L-glutamine = pyridoxal 5'-phosphate + L-glutamate + phosphate + 3 H2O + H(+) [RHEA:31507]
Member: pyridoxal 5'-phosphate synthase (glutamine hydrolyzing) (EC 4.3.3.6); glutaminase (EC 3.5.1.2). Genes: pdxT (FOE67_22545, A0A7W3T7K6)
  aldehydo-D-ribose 5-phosphate + D-glyceraldehyde 3-phosphate + L-glutamine = pyridoxal 5'-phosphate + L-glutamate + phosphate + 3 H2O + H(+) [RHEA:31507]
  L-glutamine + H2O = L-glutamate + NH4(+) [RHEA:15889]
